Type II secretion/Type IV pili in Candidatus Methanogranum sp. U3.2.1

Genome GCA_019262145.1 (Thermoplasmatota); 1 of 27 orthologous groups present.

- PilF, Type IV pilus assembly pilotin PilF, contains TPR repeats (COG3063): KRP56_06040 (UAL07388.1, 1214 aa), KRP56_07005 (UAL07553.1, 174 aa)
Not found in this genome: EpsS (COG6003), FimT (COG4970), GspC (COG3031), GspD (COG1450), GspE (COG2804), GspF (COG1459), GspL (COG4972), GspM (COG3166), GspN (COG6001), GspO (COG1989), GspO (COG2165), GspS (COG6002), ComE (COG4796), PulJ (COG4795), PilO (COG3167), FimV (COG3170), PilA (COG4969), PilE (COG4968), PilJ (COG6004), PilT (COG2805), PilV (COG4967), PilW (COG4966), PilX (COG4726), PilY1 (COG3419), PilX2 (COG6006), PilY2 (COG6005)
